Chloroalkane and chloroalkene degradation in unclassified Oscillospiraceae (metagenomic species pangenome msp_1030)
Subsystem of Gut microbiome atlas model msp_1030, a genome-scale metabolic model of unclassified Oscillospiraceae (metagenomic species pangenome msp_1030). It holds 5 reactions.
The model file names no subsystems; reactions are grouped by the subsystem or pathway that their identifiers have in BiGG, VMH, KEGG or MetaCyc, so a group may be only a fragment of its pathway.

1. Chloroacetaldehyde:NAD+ oxidoreductase (rxn03598), EC 1.2.1.3
   H2O + NAD + 2-Chloroethanal -> NADH + 2 H+ + Chloroacetic acid  (cytosol)

2. trans-3-Chloro-2-propene-1-ol:NAD+ oxidoreductase (rxn14054), EC 1.1.1.1
   NAD + trans-3-Chloro-2-propene-1-ol <-> NADH + H+ + 3-Chloroallyl aldehyde  (cytosol)

3. rxn03552, EC 1.2.1.3
   H2O + 3-Chloroallyl aldehyde -> 3 H+ + trans-3-Chloroacrylic acid  (cytosol)

4. cis-3-Chloro-2-propene-1-ol:NAD+ oxidoreductase (rxn14089), EC 1.1.1.1
   NAD + cis-3-Chloro-2-propene-1-ol <-> NADH + H+ + cis-3-Chloroallyl aldehyde  (cytosol)

5. rxn06890, EC 1.2.1.3
   H2O + cis-3-Chloroallyl aldehyde -> 3 H+ + cis-3-Chloroacrylic acid  (cytosol)